67829.4 (emmamglass/ProbioticsAndWomensHealth): Glucosinolate biosynthesis
Organism: Citrobacter murliniae
7 reactions and 2 genes.
The model file names no subsystems; reactions are grouped by the subsystem or pathway that their identifiers have in BiGG, VMH, KEGG or MetaCyc, so a group may be only a fragment of its pathway.
Identifiers like cwe:CO701_18040 are KEGG genes, often of other species, which seem to stand in for this genome's matching genes.

1. 2-(2'-methylthio)ethylmalate hydroxymutase (rxn13975_c), EC 5.4.4.-
   2-(2'-Methylthio)ethylmalate <-> 3-(2'-Methylthio)ethylmalate  (cytosol)
   Genes: cwe:CO701_18040

2. 2-(3'-methylthio)heptylmalate hydroxymutase (rxn14156_c), EC 5.4.4.-
   2-(7'-Methylthio)heptylmalate <-> 3-(7'-Methylthio)heptylmalate  (cytosol)
   Genes: cwe:CO701_18040

3. 2-(3'-methylthio)butylmalate hydroxymutase (rxn14059_c), EC 5.4.4.-
   2-(4'-Methylthio)butylmalate <-> 3-(4'-Methylthio)butylmalate  (cytosol)
   Genes: cwe:CO701_18040

4. 2-(3'-methylthio)pentylmalate hydroxymutase (rxn14278_c), EC 5.4.4.-
   2-(5'-Methylthio)pentylmalate <-> 3-(5'-Methylthio)pentylmalate  (cytosol)
   Genes: cwe:CO701_18040

5. 2-(3'-methylthio)hexylmalate hydroxymutase (rxn13995_c), EC 5.4.4.-
   2-(6'-Methylthio)hexylmalate <-> 3-(6'-Methylthio)hexylmalate  (cytosol)
   Genes: cwe:CO701_18040

6. 2-(3'-methylthio)propylmalate hydroxymutase (rxn14248_c), EC 5.4.4.-
   2-(3'-Methylthio)propylmalate <-> 3-(3'-Methylthio)propylmalate  (cytosol)
   Genes: cwe:CO701_18040

7. L-methionine:2-oxo-acid aminotransferase (rxn14382_c), EC 2.6.1.-, 2.6.1.88
   2-Oxo acid + L-Methionine <-> 4-methylthio 2-oxobutyrate + L-Amino acid  (cytosol)
   Genes: cfd:CFNIH1_13105

Genes: cwe:CO701_18040, cfd:CFNIH1_13105